Nucleotide salvage pathway in Loktanella vestfoldensis SMR4r
Subsystem of AGORA2 Loktanella vestfoldensis SMR4r, a genome-scale metabolic model of Loktanella vestfoldensis SMR4r, version 2.01. It holds 4 reactions and 4 genes.
Reactions are grouped by the subsystem they have in other AGORA2 strains.

- Adenine + 5-Phospho-alpha-D-ribose 1-diphosphate -> AMP + Diphosphate in the cytoplasm. Adenine Phosphoribosyltransferase (EC 2.4.2.7, 2.4.2.8), encoded by LOKVESSMR4R_RS03455. Rhea 16612; KEGG R00190; MetaNetX MNXR95482.
- Guanine + 5-Phospho-alpha-D-ribose 1-diphosphate -> GMP + Diphosphate in the cytoplasm. Guanine Phosphoribosyltransferase (EC 2.4.2.22, 2.4.2.7, 2.4.2.8), encoded by LOKVESSMR4R_RS07615 or LOKVESSMR4R_RS06215. Rhea 25427; KEGG R01229; MetaNetX MNXR100409.
- Hypoxanthine + 5-Phospho-alpha-D-ribose 1-diphosphate -> IMP + Diphosphate in the cytoplasm. Hypoxanthine Phosphoribosyltransferase (Hypoxanthine) (EC 2.4.2.8), encoded by LOKVESSMR4R_RS07615. Rhea 17976; KEGG R01132; MetaNetX MNXR100752.
- 5-Phospho-alpha-D-ribose 1-diphosphate + uracil -> Diphosphate + UMP in the cytoplasm. uracil phosphoribosyltransferase (EC 2.4.2.9), encoded by unknown gene and LOKVESSMR4R_RS02485. KEGG R00966; MetaNetX MNXR105142.

Genes: LOKVESSMR4R_RS03455, LOKVESSMR4R_RS07615, LOKVESSMR4R_RS06215, LOKVESSMR4R_RS02485